Organism: Eragrostis curvula
Source: MapMan bin assignment (PLAZA 5.0)

Dynamin (4):
EJB05_19967, EJB05_45447, EJB05_45452, EJB05_49007

MapMan bin: Vesicle trafficking > post-Golgi trafficking > clathrin coated vesicle (CCV) machinery > CCV plasma membrane detachment
Identifier: 22.3.1.9
Parent bin: Vesicle trafficking > post-Golgi trafficking > clathrin coated vesicle (CCV) machinery
Child terms with annotated genes: Vesicle trafficking > post-Golgi trafficking > clathrin coated vesicle (CCV) machinery > CCV plasma membrane detachment > dynamin (DRP2) (4)
